Organism: Aspergillus ibericus CBS 121593. Proteins placed by automatic annotation (unreviewed entries).

Member: glutathione dehydrogenase (ascorbate) (EC 1.8.5.1); glutathione transferase (EC 2.5.1.18). Genes: BO80DRAFT_490907 (A0A395HAW7)
  L-dehydroascorbate + 2 glutathione = glutathione disulfide + L-ascorbate [RHEA:24424]
  RX + glutathione = an S-substituted glutathione + a halide anion + H(+) [RHEA:16437]
Other members. Genes: BO80DRAFT_439553 (A0A395GJ62), BO80DRAFT_448285 (A0A395GPN3), BO80DRAFT_363013 (A0A395GQP2), BO80DRAFT_358942 (A0A395GVE9), BO80DRAFT_445692 (A0A395GYZ8), BO80DRAFT_464605 (A0A395H544), BO80DRAFT_42891 (A0A395H5Q2), BO80DRAFT_486146 (A0A395H8K7), BO80DRAFT_351399 (A0A395H941), BO80DRAFT_400495 (A0A395HAK5), BO80DRAFT_462805 (A0A395HBN5), BO80DRAFT_420844 (A0A395HCF2), BO80DRAFT_486255 (A0A395HCR5), BO80DRAFT_420810 (A0A395HDN2), BO80DRAFT_421031 (A0A395HDT2), BO80DRAFT_460596 (A0A395HFZ1)

Pathway: protein ubiquitination (protein modification) in Aspergillus ibericus CBS 121593.
